Pathway: Ribosome biogenesis in eukaryotes - Pochonia chlamydosporia
KEGG pathway pchm03008
Organism: Pochonia chlamydosporia (Eukaryotes > Fungi > Ascomycetes > Sordariomycetes)
Genes are placed on KEGG's reference pathway by orthology. The organism may not use every step.
Only part of this genome's gene assignments is listed here.
Class: Genetic Information Processing > Translation

Ribosomes are the cellular factories responsible for making proteins. In eukaryotes, ribosome biogenesis involves the production and correct assembly of four rRNAs and about 80 ribosomal proteins. It requires hundreds of factors not present in the mature particle. In the absence of these proteins, ribosome biogenesis is stalled and cell growth is terminated even under optimal growth conditions. The primary pre-rRNA transcript is assembled into the 90S pre-ribosome, which contains both 40S and 60S assembly factors. Within this complex, the pre-rRNA is cleaved. pre-60S ribosomes are subjected to several sequential processing steps in the nucleoplasm involving numerous assembly intermediates before it is exported to the cytoplasm and matured into the 60S ribosomal subunit. The pre-40S ribosome is matured to the small ribosomal subunit in the cytoplasm by cleavage.

## Genes
* VFPPC_04812: ribonuclease P complex subunit Pop1 [K01164; EC 3.1.26.5]
* VFPPC_08450: casein kinase II [K03097; EC 2.7.11.1]
* VFPPC_08664: CMGC\/CK2 protein kinase [K03097; EC 2.7.11.1]
* VFPPC_04457: translation initiation factor IF6 [K03264]
* VFPPC_07152: ribonuclease P\/MRP, subunit p29 [K03538; EC 3.1.26.5]
* VFPPC_01153: ribonuclease P complex subunit Pop2 [K03539; EC 3.1.26.5]
* VFPPC_00842: abhydrolase domain-containing protein [K03685; EC 3.1.26.3]
* VFPPC_02489: serine\/threonine-protein kinase RIO1 [K07178; EC 2.7.11.1]
* VFPPC_05135: serine\/threonine-protein kinase RIO2 [K07179; EC 2.7.11.1]
* VFPPC_12843: GTP-binding nuclear protein RAN/TC4 [K07936]
* VFPPC_00647: RNA-3'-phosphate cyclase family protein [K11108]
* VFPPC_09487: ribosomal protein L7Ae/L30e/S12e/Gadd45 [K11129]
* VFPPC_05920: exonuclease Kem1 [K12618; EC 3.1.13.-]
* VFPPC_01111: 5'-3' exoribonuclease 2 [K12619; EC 3.1.13.-]
* VFPPC_00288: RNA exonuclease Rex2 [K13288; EC 3.1.-.-]
* VFPPC_00437: mRNA export factor mex67 [K14284]
* VFPPC_06122: nuclear transport factor 2, Eukaryote [K14285]
* VFPPC_00996: exportin-1 [K14290]
* VFPPC_08301: nucleolar ATPase Kre33 [K14521; EC 2.3.1.-]
* VFPPC_13630: RNase p and RNase mrp subunit [K14522; EC 3.1.26.5]
* VFPPC_14466: ribonuclease P\/MRP, subunit POP7 [K14526; EC 3.1.26.5]
* VFPPC_14670: hypothetical protein [K14528; EC 3.1.26.5]
* VFPPC_06982: ribosome biogenesis protein Ria1 [K14536; EC 3.6.5.-]
* VFPPC_03383: small nucleolar ribonucleoprotein complex component (Utp5) [K14546]
* VFPPC_07306: U3 small nucleolar RNA-associated protein 15 [K14549]
* VFPPC_02730: SSU processome component Utp10 [K14550]
* VFPPC_07446: U3 small nucleolar ribonucleoprotein mpp10 [K14559]
* VFPPC_12961: nucleolar protein NOP58 [K14565]
* VFPPC_01505: small nucleolar ribonucleoprotein complex subunit Utp14 [K14567]
* VFPPC_08187: nucleolar essential protein 1 [K14568; EC 2.1.1.260]
* VFPPC_07059: ribosome biogenesis protein [K14573]
* VFPPC_04661: casein kinase I isoform epsilon [K14758; EC 2.7.11.1]
* VFPPC_12093: casein kinase I isoform epsilon [K14758; EC 2.7.11.1]
* VFPPC_18357: casein kinase I isoform epsilon [K14758; EC 2.7.11.1]
